Fatty acid activation in Bradyrhizobium neotropicale BR 10247
Subsystem of EMBL GEMs Bradyrhizobium neotropicale BR 10247, a genome-scale metabolic model of Bradyrhizobium neotropicale BR 10247. It holds 3 reactions and 4 genes.
The model file names no subsystems; reactions are grouped by the subsystem or pathway that their identifiers have in BiGG, VMH, KEGG or MetaCyc, so a group may be only a fragment of its pathway.

- ATP + CoA + Hexadecanoate (n-C16:0) → AMP + Palmitoyl-CoA (n-C16:0CoA) + Diphosphate in the cytosol. Fatty acid  CoA ligase  hexadecanoate (EC 6.2.1.3), encoded by WP_063678155.1 or WP_063681253.1 or WP_063681338.1 or WP_082908074.1.
- ATP + CoA + Hexadecenoate (n-C16:1) → AMP + Hexadecenoyl-CoA (n-C16:1CoA) + Diphosphate in the cytosol. Fatty acid  CoA ligase  hexadecenoate, encoded by WP_063678155.1 or WP_063681338.1.
- ATP + CoA + Octadecenoate (n-C18:1) → AMP + Octadecenoyl-CoA (n-C18:1CoA) + Diphosphate in the cytosol. Fatty acid  CoA ligase  octadecenoate, encoded by WP_063678155.1 or WP_063681338.1.

Genes: WP_063678155.1, WP_063681253.1, WP_063681338.1, WP_082908074.1